# Fatty acid biosynthesis - Streptomyces microflavus
KEGG pathway sfi00061
Organism: Streptomyces microflavus (Prokaryotes > Bacteria > Actinomycetota > Streptomyces)
Projected from a reference pathway through KEGG orthologs, so not all of it need apply to this organism.
Class: Metabolism > Lipid metabolism

Fatty acid biosynthesis, initiation (module M00082, partly present)
(1) Acetyl-CoA <=> Malonyl-CoA. ATP + Acetyl-CoA + HCO3- <=> ADP + Orthophosphate + Malonyl-CoA (R00742, EC 6.4.1.2). Catalysed by acetyl-CoA/propionyl-CoA/long-chain acyl-CoA carboxylase, biotin carboxylase, biotin carboxyl carrier protein: SFUL_3998, SFUL_4725.
(2) Malonyl-CoA => Malonyl-[acyl-carrier protein]. Malonyl-CoA + Acyl-carrier protein <=> CoA + Malonyl-[acyl-carrier protein] (R01626, EC 2.3.1.39). Catalysed by [acyl-carrier-protein] S-malonyltransferase: SFUL_1970, SFUL_2326.
(3) From the substrate of step 1: Acetyl-CoA => Acetyl-[acyl-carrier protein]. Reaction R01624. No gene is listed for this step.
(4) Acetyl-[acyl-carrier protein] + Malonyl-[acyl-carrier protein] => Acetoacetyl-[acp]. Acetyl-[acyl-carrier protein] + Malonyl-[acyl-carrier protein] <=> Acetoacetyl-[acp] + CO2 + Acyl-carrier protein (R04355, EC 2.3.1.179). Catalysed by 3-oxoacyl-[acyl-carrier-protein] synthase II: SFUL_6121, SFUL_502, SFUL_1973, SFUL_6234, SFUL_505, SFUL_2332, SFUL_6292.
- Alternative to steps 3-4: Acetyl-CoA + Malonyl-[acyl-carrier protein] => Acetoacetyl-[acp]. Acetyl-CoA + Malonyl-[acyl-carrier protein] <=> Acetoacetyl-[acp] + CoA + CO2 (R10707, EC 2.3.1.180). Catalysed by 3-oxoacyl-[acyl-carrier-protein] synthase III: SFUL_6289, SFUL_6290, SFUL_6375, SFUL_3109, SFUL_2330, SFUL_349, SFUL_1971, SFUL_506.

Further reactions
- Acetoacetyl-[acp] <=> (3R)-3-Hydroxybutanoyl-[acyl-carrier protein]. (3R)-3-Hydroxybutanoyl-[acyl-carrier protein] + NADP+ <=> Acetoacetyl-[acp] + NADPH + H+ (R04533, EC 1.1.1.100). Catalysed by 3-oxoacyl-[acyl-carrier protein] reductase: SFUL_1388, SFUL_1407, SFUL_4176, SFUL_6288, SFUL_866, SFUL_6778, SFUL_1587, SFUL_6236, SFUL_2934, SFUL_1995, SFUL_5678, SFUL_6197.
- Butyryl-[acp] + Malonyl-[acyl-carrier protein] => 3-Oxohexanoyl-[acp]. Butyryl-[acp] + Malonyl-[acyl-carrier protein] <=> 3-Oxohexanoyl-[acp] + CO2 + Acyl-carrier protein (R04952, EC 2.3.1.179). Catalysed by 3-oxoacyl-[acyl-carrier-protein] synthase II: SFUL_6121, SFUL_502, SFUL_1973, SFUL_6234, SFUL_505, SFUL_2332, SFUL_6292.
- 3-Oxohexanoyl-[acp] <=> (3R)-3-Hydroxyhexanoyl-[acyl-carrier protein]. (3R)-3-Hydroxyhexanoyl-[acyl-carrier protein] + NADP+ <=> 3-Oxohexanoyl-[acp] + NADPH + H+ (R04953, EC 1.1.1.100). Catalysed by 3-oxoacyl-[acyl-carrier protein] reductase: SFUL_1388, SFUL_1407, SFUL_4176, SFUL_6288, SFUL_866, SFUL_6778, SFUL_1587, SFUL_6236, SFUL_2934, SFUL_1995, SFUL_5678, SFUL_6197.
- Hexanoyl-[acp] + Malonyl-[acyl-carrier protein] => 3-Oxooctanoyl-[acp]. Hexanoyl-[acp] + Malonyl-[acyl-carrier protein] <=> 3-Oxooctanoyl-[acp] + CO2 + Acyl-carrier protein (R04957, EC 2.3.1.179). Catalysed by 3-oxoacyl-[acyl-carrier-protein] synthase II: SFUL_6121, SFUL_502, SFUL_1973, SFUL_6234, SFUL_505, SFUL_2332, SFUL_6292.
- 3-Oxooctanoyl-[acp] <=> (3R)-3-Hydroxyoctanoyl-[acyl-carrier protein]. (3R)-3-Hydroxyoctanoyl-[acyl-carrier protein] + NADP+ <=> 3-Oxooctanoyl-[acp] + NADPH + H+ (R04536, EC 1.1.1.100). Catalysed by 3-oxoacyl-[acyl-carrier protein] reductase: SFUL_1388, SFUL_1407, SFUL_4176, SFUL_6288, SFUL_866, SFUL_6778, SFUL_1587, SFUL_6236, SFUL_2934, SFUL_1995, SFUL_5678, SFUL_6197.
- Octanoyl-[acp] + Malonyl-[acyl-carrier protein] => 3-Oxodecanoyl-[acp]. Octanoyl-[acp] + Malonyl-[acyl-carrier protein] <=> 3-Oxodecanoyl-[acp] + CO2 + Acyl-carrier protein (R04960, EC 2.3.1.179). Catalysed by 3-oxoacyl-[acyl-carrier-protein] synthase II: SFUL_6121, SFUL_502, SFUL_1973, SFUL_6234, SFUL_505, SFUL_2332, SFUL_6292.
- 3-Oxodecanoyl-[acp] <=> (3R)-3-Hydroxydecanoyl-[acyl-carrier protein]. (3R)-3-Hydroxydecanoyl-[acyl-carrier protein] + NADP+ <=> 3-Oxodecanoyl-[acp] + NADPH (R04534, EC 1.1.1.100). Catalysed by 3-oxoacyl-[acyl-carrier protein] reductase: SFUL_1388, SFUL_1407, SFUL_4176, SFUL_6288, SFUL_866, SFUL_6778, SFUL_1587, SFUL_6236, SFUL_2934, SFUL_1995, SFUL_5678, SFUL_6197.
- Decanoyl-[acp] + Malonyl-[acyl-carrier protein] => 3-Oxododecanoyl-[acp]. Decanoyl-[acp] + Malonyl-[acyl-carrier protein] <=> 3-Oxododecanoyl-[acp] + CO2 + Acyl-carrier protein (R04963, EC 2.3.1.179). Catalysed by 3-oxoacyl-[acyl-carrier-protein] synthase II: SFUL_6121, SFUL_502, SFUL_1973, SFUL_6234, SFUL_505, SFUL_2332, SFUL_6292.
- 3-Oxododecanoyl-[acp] <=> (3R)-3-Hydroxydodecanoyl-[acyl-carrier protein]. (3R)-3-Hydroxydodecanoyl-[acyl-carrier protein] + NADP+ <=> 3-Oxododecanoyl-[acp] + NADPH + H+ (R04964, EC 1.1.1.100). Catalysed by 3-oxoacyl-[acyl-carrier protein] reductase: SFUL_1388, SFUL_1407, SFUL_4176, SFUL_6288, SFUL_866, SFUL_6778, SFUL_1587, SFUL_6236, SFUL_2934, SFUL_1995, SFUL_5678, SFUL_6197.
- Dodecanoyl-[acyl-carrier protein] + Malonyl-[acyl-carrier protein] => 3-Oxotetradecanoyl-[acp]. Dodecanoyl-[acyl-carrier protein] + Malonyl-[acyl-carrier protein] <=> 3-Oxotetradecanoyl-[acp] + CO2 + Acyl-carrier protein (R04726, EC 2.3.1.179). Catalysed by 3-oxoacyl-[acyl-carrier-protein] synthase II: SFUL_6121, SFUL_502, SFUL_1973, SFUL_6234, SFUL_505, SFUL_2332, SFUL_6292.
- 3-Oxotetradecanoyl-[acp] <=> (3R)-3-Hydroxytetradecanoyl-[acyl-carrier protein]. (3R)-3-Hydroxytetradecanoyl-[acyl-carrier protein] + NADP+ <=> 3-Oxotetradecanoyl-[acp] + NADPH + H+ (R04566, EC 1.1.1.100). Catalysed by 3-oxoacyl-[acyl-carrier protein] reductase: SFUL_1388, SFUL_1407, SFUL_4176, SFUL_6288, SFUL_866, SFUL_6778, SFUL_1587, SFUL_6236, SFUL_2934, SFUL_1995, SFUL_5678, SFUL_6197.
- Tetradecanoyl-[acp] + Malonyl-[acyl-carrier protein] => 3-Oxohexadecanoyl-[acp]. Tetradecanoyl-[acp] + Malonyl-[acyl-carrier protein] <=> 3-Oxohexadecanoyl-[acp] + CO2 + Acyl-carrier protein (R04968, EC 2.3.1.179). Catalysed by 3-oxoacyl-[acyl-carrier-protein] synthase II: SFUL_6121, SFUL_502, SFUL_1973, SFUL_6234, SFUL_505, SFUL_2332, SFUL_6292.
- 3-Oxohexadecanoyl-[acp] <=> (3R)-3-Hydroxypalmitoyl-[acyl-carrier protein]. (3R)-3-Hydroxypalmitoyl-[acyl-carrier protein] + NADP+ <=> 3-Oxohexadecanoyl-[acp] + NADPH + H+ (R04543, EC 1.1.1.100). Catalysed by 3-oxoacyl-[acyl-carrier protein] reductase: SFUL_1388, SFUL_1407, SFUL_4176, SFUL_6288, SFUL_866, SFUL_6778, SFUL_1587, SFUL_6236, SFUL_2934, SFUL_1995, SFUL_5678, SFUL_6197.
- Hexadecanoic acid => Palmitoyl-CoA. ATP + Hexadecanoic acid + CoA <=> AMP + Palmitoyl-CoA + Diphosphate (R01280, EC 6.2.1.3). Catalysed by long-chain-fatty-acid---CoA ligase: SFUL_334, SFUL_6370, SFUL_1705, SFUL_1217, SFUL_2122, SFUL_2932.
- Acyl-[acyl-carrier protein] + Malonyl-[acyl-carrier protein] => 3-Oxoacyl-[acyl-carrier protein]. Acyl-[acyl-carrier protein] + Malonyl-[acyl-carrier protein] <=> 3-Oxoacyl-[acyl-carrier protein] + CO2 + Acyl-carrier protein (R02768, EC 2.3.1.179). Catalysed by 3-oxoacyl-[acyl-carrier-protein] synthase II: SFUL_6121, SFUL_502, SFUL_1973, SFUL_6234, SFUL_505, SFUL_2332, SFUL_6292.
- 3-Oxoacyl-[acyl-carrier protein] <=> (3R)-3-Hydroxyacyl-[acyl-carrier protein]. (3R)-3-Hydroxyacyl-[acyl-carrier protein] + NADP+ <=> 3-Oxoacyl-[acyl-carrier protein] + NADPH + H+ (R02767, EC 1.1.1.100). Catalysed by 3-oxoacyl-[acyl-carrier protein] reductase: SFUL_1388, SFUL_1407, SFUL_4176, SFUL_6288, SFUL_866, SFUL_6778, SFUL_1587, SFUL_6236, SFUL_2934, SFUL_1995, SFUL_5678, SFUL_6197.
- Hexadecanoyl-[acp] + Malonyl-[acyl-carrier protein] => 3-Oxostearoyl-[acp]. Hexadecanoyl-[acp] + Malonyl-[acyl-carrier protein] <=> 3-Oxostearoyl-[acp] + Acyl-carrier protein + CO2 (R07762, EC 2.3.1.179). Catalysed by 3-oxoacyl-[acyl-carrier-protein] synthase II: SFUL_6121, SFUL_502, SFUL_1973, SFUL_6234, SFUL_505, SFUL_2332, SFUL_6292.
- 3-Oxostearoyl-[acp] <=> (3R)-3-Hydroxyoctadecanoyl-[acyl-carrier protein]. 3-Oxostearoyl-[acp] + NADPH + H+ <=> (3R)-3-Hydroxyoctadecanoyl-[acyl-carrier protein] + NADP+ (R07763, EC 1.1.1.100). Catalysed by 3-oxoacyl-[acyl-carrier protein] reductase: SFUL_1388, SFUL_1407, SFUL_4176, SFUL_6288, SFUL_866, SFUL_6778, SFUL_1587, SFUL_6236, SFUL_2934, SFUL_1995, SFUL_5678, SFUL_6197.
- Octadecanoyl-[acyl-carrier protein] => Oleoyl-[acyl-carrier protein]. Octadecanoyl-[acyl-carrier protein] + 2 Reduced ferredoxin + Oxygen + 2 H+ <=> Oleoyl-[acyl-carrier protein] + 2 Oxidized ferredoxin + 2 H2O (R03370, EC 1.14.19.2). Catalysed by acyl-[acyl-carrier protein] desaturase: SFUL_6491.
- Hexadecanoyl-[acp] => Hexadecenoyl-[acyl-carrier protein]. Hexadecanoyl-[acp] + 2 Reduced ferredoxin + Oxygen + 2 H+ <=> Hexadecenoyl-[acyl-carrier protein] + 2 Oxidized ferredoxin + 2 H2O (R08161, EC 1.14.19.2). Catalysed by acyl-[acyl-carrier protein] desaturase: SFUL_6491.
- Long-chain fatty acid => Long-chain acyl-CoA. ATP + Long-chain fatty acid + CoA <=> AMP + Diphosphate + Long-chain acyl-CoA (R00390, EC 6.2.1.3). Catalysed by long-chain-fatty-acid---CoA ligase: SFUL_334, SFUL_6370, SFUL_1705, SFUL_1217, SFUL_2122, SFUL_2932.

Other genes on the map
- SFUL_6120: Putative acyl carrier protein [K02078]
- SFUL_503: Putative acyl carrier protein [K02078]
- SFUL_1972: Acyl carrier protein [K02078]
- SFUL_3108: Acyl carrier protein [K02078]
- SFUL_2331: Putative acyl carrier protein [K02078]
- SFUL_6235: Polyketide-8 synthase acyl carrier protein 2 [K02078]
- SFUL_191: Phosphopantetheine-binding protein [K02078]

Modules complete in this genome
- beta-Oxidation, acyl-CoA synthesis (M00086)
